A KEGG organism pathway
Organism: Sphingobacterium daejeonense (Prokaryotes > Bacteria > Bacteroidota > Sphingobacterium)
The steps and any description are KEGG's general ones. This genome's genes are matched to them by orthology.

Reaction sequence 1 (genes listed for only part of it)
(1) GTP => Formamidopyrimidine nucleoside triphosphate. GTP + H2O <=> Formamidopyrimidine nucleoside triphosphate (R00428, EC 3.5.4.16). Catalysed by GTP cyclohydrolase IA: folE (NCTC13534_05577).
(2) Formamidopyrimidine nucleoside triphosphate => 2,5-Diaminopyrimidine nucleoside triphosphate. Formamidopyrimidine nucleoside triphosphate + H2O <=> 2,5-Diaminopyrimidine nucleoside triphosphate + Formate (R05046, EC 3.5.4.16). Catalysed by GTP cyclohydrolase IA: folE.
(3) 2,5-Diaminopyrimidine nucleoside triphosphate <=> 2,5-Diamino-6-(5'-triphosphoryl-3',4'-trihydroxy-2'-oxopentyl)-amino-4-oxopyrimidine (R05048, EC 3.5.4.16). Catalysed by GTP cyclohydrolase IA: folE.
(4) 2,5-Diamino-6-(5'-triphosphoryl-3',4'-trihydroxy-2'-oxopentyl)-amino-4-oxopyrimidine => 7,8-Dihydroneopterin 3'-triphosphate. 7,8-Dihydroneopterin 3'-triphosphate + H2O <=> 2,5-Diamino-6-(5'-triphosphoryl-3',4'-trihydroxy-2'-oxopentyl)-amino-4-oxopyrimidine (R04639, EC 3.5.4.16). Catalysed by GTP cyclohydrolase IA: folE.
(5) 7,8-Dihydroneopterin 3'-triphosphate => Dihydroneopterin phosphate. Reaction R04638. No gene is listed for this step.
(6) Dihydroneopterin phosphate => 7,8-Dihydroneopterin. Reaction R04621. No gene is listed for this step.
  Alternative to steps 5-6: 7,8-Dihydroneopterin 3'-triphosphate => 7,8-Dihydroneopterin. 7,8-Dihydroneopterin 3'-triphosphate + 3 H2O <=> 7,8-Dihydroneopterin + 3 Orthophosphate (R04620, EC 3.1.3.1). Catalysed by alkaline phosphatase: phoA_1 (NCTC13534_02538), phoA_2 (NCTC13534_04060).
(7) 7,8-Dihydroneopterin => 6-(Hydroxymethyl)-7,8-dihydropterin. 7,8-Dihydroneopterin <=> Glycolaldehyde + 6-(Hydroxymethyl)-7,8-dihydropterin (R03504, EC 4.1.2.25). Catalysed by 7,8-dihydroneopterin aldolase/epimerase/oxygenase: folB (NCTC13534_04201).
(8) 6-(Hydroxymethyl)-7,8-dihydropterin => 6-Hydroxymethyl-7,8-dihydropterin diphosphate. ATP + 6-(Hydroxymethyl)-7,8-dihydropterin <=> AMP + 6-Hydroxymethyl-7,8-dihydropterin diphosphate (R03503, EC 2.7.6.3). Catalysed by 2-amino-4-hydroxy-6-hydroxymethyldihydropteridine diphosphokinase: sulD (NCTC13534_04314).
(9) From the product of step 7: 6-(Hydroxymethyl)-7,8-dihydropterin => Dihydropteroate. 6-(Hydroxymethyl)-7,8-dihydropterin + 4-Aminobenzoate <=> Dihydropteroate + H2O (R03066, EC 2.5.1.15). Catalysed by dihydropteroate synthase: folP (NCTC13534_00549).
(10) From the product of step 8: 6-Hydroxymethyl-7,8-dihydropterin diphosphate => Dihydropteroate. 6-Hydroxymethyl-7,8-dihydropterin diphosphate + 4-Aminobenzoate <=> Diphosphate + Dihydropteroate (R03067, EC 2.5.1.15). Catalysed by dihydropteroate synthase: folP.
(11) Dihydropteroate => Dihydrofolate. ATP + Dihydropteroate + L-Glutamate <=> ADP + Orthophosphate + Dihydrofolate (R02237, EC 6.3.2.12, 6.3.2.17). Catalysed by dihydrofolate synthase / folylpolyglutamate synthase: fgs (NCTC13534_04530).
(12) Dihydrofolate <=> Tetrahydrofolate. Tetrahydrofolate + NAD+ <=> Dihydrofolate + NADH + H+ (R00936, EC 1.5.1.3). Catalysed by dihydrofolate reductase: dfrA (NCTC13534_01609). Alternatively: Tetrahydrofolate + NADP+ <=> Dihydrofolate + NADPH + H+ (R00939, EC 1.5.1.3). Catalysed by dihydrofolate reductase: dfrA.

Reaction sequence 2 (genes listed for only part of it)
(1) GTP => Formamidopyrimidine nucleoside triphosphate. Reaction R00428 (folE), as in step 1 of reaction sequence 1.
(2) Formamidopyrimidine nucleoside triphosphate => 2,5-Diaminopyrimidine nucleoside triphosphate. Reaction R05046 (folE), as in step 2 of reaction sequence 1.
(3) 2,5-Diaminopyrimidine nucleoside triphosphate => 2,5-Diamino-6-(5'-triphosphoryl-3',4'-trihydroxy-2'-oxopentyl)-amino-4-oxopyrimidine. Reaction R05048 (folE), as in step 3 of reaction sequence 1.
(4) 2,5-Diamino-6-(5'-triphosphoryl-3',4'-trihydroxy-2'-oxopentyl)-amino-4-oxopyrimidine => 7,8-Dihydroneopterin 3'-triphosphate. Reaction R04639 (folE), as in step 4 of reaction sequence 1.
(5) 7,8-Dihydroneopterin 3'-triphosphate => 6-Carboxy-5,6,7,8-tetrahydropterin. 7,8-Dihydroneopterin 3'-triphosphate + H2O <=> 6-Carboxy-5,6,7,8-tetrahydropterin + Acetaldehyde + Triphosphate (R09959, EC 4.1.2.50). Catalysed by 6-pyruvoyltetrahydropterin/6-carboxytetrahydropterin synthase: NCTC13534_05578.
(6) 6-Carboxy-5,6,7,8-tetrahydropterin => 7-Carboxy-7-carbaguanine. 6-Carboxy-5,6,7,8-tetrahydropterin <=> 7-Carboxy-7-carbaguanine + Ammonia (R10002, EC 4.3.99.3). Catalysed by 7-carboxy-7-deazaguanine synthase: queE (NCTC13534_03736).
(7) 7-Carboxy-7-carbaguanine => 7-Cyano-7-carbaguanine. 2 ATP + Ammonia + 7-Carboxy-7-carbaguanine <=> 2 AMP + 2 Diphosphate + 7-Cyano-7-carbaguanine (R09978, EC 6.3.4.20). Catalysed by 7-cyano-7-deazaguanine synthase: NCTC13534_00240.
(8) 7-Cyano-7-carbaguanine => 7-Aminomethyl-7-carbaguanine. Reaction R07605. No gene is listed for this step.

Further reactions
  GTP => 2,5-Diamino-6-(5-phospho-D-ribosylamino)pyrimidin-4(3H)-one. GTP + 4 H2O <=> Formate + 2,5-Diamino-6-(5-phospho-D-ribosylamino)pyrimidin-4(3H)-one + 2 Orthophosphate (R00425, EC 3.5.4.25). Catalysed by 3,4-dihydroxy 2-butanone 4-phosphate synthase / GTP cyclohydrolase II: ribBA_3 (NCTC13534_01008).
  7,8-Dihydroneopterin 3'-triphosphate => 6-Pyruvoyltetrahydropterin. 7,8-Dihydroneopterin 3'-triphosphate <=> 6-Pyruvoyltetrahydropterin + Triphosphate (R04286, EC 4.2.3.12). Catalysed by 6-pyruvoyltetrahydropterin/6-carboxytetrahydropterin synthase: NCTC13534_05578.
  (8S)-3',8-Cyclo-7,8-dihydroguanosine 5'-triphosphate => Precursor Z. (8S)-3',8-Cyclo-7,8-dihydroguanosine 5'-triphosphate + H2O <=> Precursor Z + Diphosphate (R11372, EC 4.6.1.17). Catalysed by cyclic pyranopterin monophosphate synthase: moaC (NCTC13534_02344).
  Precursor Z => Molybdopterin. Precursor Z + 2 Thiocarboxy-[sulfur-carrier protein] <=> Molybdopterin + 2 Sulfur-carrier protein (R09395, EC 2.8.1.12). Catalysed by molybdopterin synthase catalytic subunit: moaE (NCTC13534_02336).
  Adenylated molybdopterin => Molybdoenzyme molybdenum cofactor. Adenylated molybdopterin + Molybdate <=> Molybdoenzyme molybdenum cofactor + AMP + H2O (R09735, EC 2.10.1.1). Catalysed by molybdopterin molybdotransferase: moeA (NCTC13534_02345).
  7,8-Dihydroneopterin => 7,8-Dihydroxanthopterin. 7,8-Dihydroneopterin + Oxygen <=> 7,8-Dihydroxanthopterin + Formate + Glycolaldehyde (R11037, EC 1.13.11.81). Catalysed by 7,8-dihydroneopterin aldolase/epimerase/oxygenase: folB.
  7,8-Dihydroneopterin <=> 7,8-Dihydromonapterin (R11073, EC 5.1.99.8). Catalysed by 7,8-dihydroneopterin aldolase/epimerase/oxygenase: folB.
  Dihydrofolate <=> Folate. Dihydrofolate + NAD+ <=> Folate + NADH + H+ (R02235, EC 1.5.1.3). Catalysed by dihydrofolate reductase: dfrA.
  Folate => Tetrahydrofolate. Tetrahydrofolate + 2 NAD+ <=> Folate + 2 NADH + 2 H+ (R00937, EC 1.5.1.3). Catalysed by dihydrofolate reductase: dfrA.
  Tetrahydrofolate <=> THF-L-glutamate. ATP + Tetrahydrofolate + L-Glutamate <=> ADP + Orthophosphate + THF-L-glutamate (R00942, EC 6.3.2.17). Catalysed by dihydrofolate synthase / folylpolyglutamate synthase: fgs.
  Folate => Tetrahydrofolate. Tetrahydrofolate + 2 NADP+ <=> Folate + 2 NADPH + 2 H+ (R00940, EC 1.5.1.3). Catalysed by dihydrofolate reductase: dfrA.
  Dihydrofolate <=> Folate. Dihydrofolate + NADP+ <=> Folate + NADPH + H+ (R02236, EC 1.5.1.3). Catalysed by dihydrofolate reductase: dfrA.
  Tetrahydrobiopterin => 4a-Hydroxytetrahydrobiopterin. L-Phenylalanine + Tetrahydrobiopterin + Oxygen <=> L-Tyrosine + 4a-Hydroxytetrahydrobiopterin (R07211, EC 1.14.16.1). Catalysed by phenylalanine-4-hydroxylase: phhA (NCTC13534_03965).
  7,8-Dihydrobiopterin => Tetrahydrobiopterin. Tetrahydrobiopterin + NADP+ <=> 7,8-Dihydrobiopterin + NADPH + H+ (R11765, EC 1.5.1.3). Catalysed by dihydrofolate reductase: dfrA.
  Molybdoenzyme molybdenum cofactor => Guanylyl molybdenum cofactor. Molybdoenzyme molybdenum cofactor + GTP <=> Guanylyl molybdenum cofactor + Diphosphate (R11581, EC 2.7.7.77). Catalysed by molybdenum cofactor guanylyltransferase: mobA (NCTC13534_02343).
  Chorismate => 4-Amino-4-deoxychorismate. Chorismate + L-Glutamine <=> 4-Amino-4-deoxychorismate + L-Glutamate (R01716, EC 2.6.1.85). Catalysed by para-aminobenzoate synthetase component I: pabB (NCTC13534_02978).
  THF-polyglutamate <=> THF-polyglutamate. ATP + THF-polyglutamate(n) + L-Glutamate <=> ADP + Orthophosphate + THF-polyglutamate(n+1) (R04241, EC 6.3.2.17). Catalysed by dihydrofolate synthase / folylpolyglutamate synthase: fgs.

The pathway described above: Folate biosynthesis - Sphingobacterium daejeonense
KEGG pathway sdj00790
Class: Metabolism > Metabolism of cofactors and vitamins

Modules complete in this genome
  Tetrahydrofolate biosynthesis, GTP => THF (M00126)
